Spermidine biosynthesis in Melaminivora suipulveris

Class: Amine and polyamine biosynthesis. Proteins placed by automatic annotation (unreviewed entries).

Sub-pathway: spermidine from putrescine
Step 1 of 1: spermidine synthase (EC 2.5.1.16). Genes: speE (C6568_09655, A0A2R3QCJ7)
  S-adenosyl 3-(methylsulfanyl)propylamine + putrescine = S-methyl-5'-thioadenosine + spermidine + H(+) [RHEA:12721]
Step 1 of 1: spermidine synthase (EC 2.5.1.16); thermospermine synthase (EC 2.5.1.79). Genes: speE (C6568_04315, A0A2R3Q9X2)
  S-adenosyl 3-(methylsulfanyl)propylamine + putrescine = S-methyl-5'-thioadenosine + spermidine + H(+) [RHEA:12721]
  S-adenosyl 3-(methylsulfanyl)propylamine + spermidine = thermospermine + S-methyl-5'-thioadenosine + H(+) [RHEA:30515]
